Organism: Marinobacter nitratireducens. Proteins placed by automatic annotation (unreviewed entries).

Sub-pathway: lipid IV(A) from (3R)-3-hydroxytetradecanoyl-[acyl-carrier-protein] and UDP-N-acetyl-alpha-D-glucosamine
Step 1 of 6: acyl-[acyl-carrier-protein]--UDP-N-acetylglucosamine O-acyltransferase (EC 2.3.1.129). Genes: lpxA (D777_00530, A0A072N7K5)
  a (3R)-hydroxyacyl-[ACP] + UDP-N-acetyl-alpha-D-glucosamine = a UDP-3-O-[(3R)-3-hydroxyacyl]-N-acetyl-alpha-D-glucosamine + holo-[ACP] [RHEA:67812]
Step 2 of 6: UDP-3-O-acyl-N-acetylglucosamine deacetylase (EC 3.5.1.108). Genes: lpxC (D777_02378, A0A072NDS2)
  a UDP-3-O-[(3R)-3-hydroxyacyl]-N-acetyl-alpha-D-glucosamine + H2O = a UDP-3-O-[(3R)-3-hydroxyacyl]-alpha-D-glucosamine + acetate [RHEA:67816]
Step 4 of 6: UDP-2,3-diacylglucosamine diphosphatase (EC 3.6.1.54). Genes: lpxH (D777_00683, A0A072N2Z1)
  UDP-2-N,3-O-bis[(3R)-3-hydroxytetradecanoyl]-alpha-D-glucosamine + H2O = 2-N,3-O-bis[(3R)-3-hydroxytetradecanoyl]-alpha-D-glucosaminyl 1-phosphate + UMP + 2 H(+) [RHEA:25213]
Step 6 of 6: tetraacyldisaccharide 4'-kinase (EC 2.7.1.130). Genes: lpxK (D777_00794, A0A072NGE3)
  a lipid A disaccharide + ATP = a lipid IVA + ADP + H(+) [RHEA:67840]

Pathway: lipid IV(A) biosynthesis (glycolipid biosynthesis) in Marinobacter nitratireducens.
